# Solute transport > carrier-mediated transport > APC superfamily > NCS-1 family > nucleobase cation transporter (PLUTO)

Organism: Phyllostachys edulis
Source: MapMan bin assignment (PLAZA 5.0)

Genes assigned to this bin (2):
- PH02Gene43721
- PH02Gene44111

Identifier: 24.2.3.2.1
Parent bin: Solute transport > carrier-mediated transport > APC superfamily > NCS-1 family
